Pathway: Glycine, serine and threonine metabolism - Pseudarthrobacter oxydans
KEGG pathway pok00260
Organism: Pseudarthrobacter oxydans (Prokaryotes > Bacteria > Actinomycetota > Pseudarthrobacter)
The steps and any description are KEGG's general ones. This genome's genes are matched to them by orthology.
Class: Metabolism > Amino acid metabolism

[Threonine biosynthesis, aspartate => homoserine => threonine (module M00018, complete in this genome)]
1. L-Aspartate => 4-Phospho-L-aspartate. ATP + L-Aspartate <=> ADP + 4-Phospho-L-aspartate (R00480, EC 2.7.2.4). Catalysed by aspartate kinase: SMD14_02925.
2. 4-Phospho-L-aspartate => L-Aspartate 4-semialdehyde. L-Aspartate 4-semialdehyde + Orthophosphate + NADP+ <=> 4-Phospho-L-aspartate + NADPH + H+ (R02291, EC 1.2.1.11). Catalysed by aspartate-semialdehyde dehydrogenase: asd (SMD14_14745).
3. L-Aspartate 4-semialdehyde <=> L-Homoserine. L-Homoserine + NAD+ <=> L-Aspartate 4-semialdehyde + NADH + H+ (R01773, EC 1.1.1.3). Catalysed by homoserine dehydrogenase: SMD14_12710. Alternatively: L-Homoserine + NADP+ <=> L-Aspartate 4-semialdehyde + NADPH + H+ (R01775, EC 1.1.1.3). Catalysed by homoserine dehydrogenase: SMD14_12710.
4. L-Homoserine => O-Phospho-L-homoserine. ATP + L-Homoserine <=> ADP + O-Phospho-L-homoserine (R01771, EC 2.7.1.39). Catalysed by homoserine kinase: thrB (SMD14_12700).
5. O-Phospho-L-homoserine => L-Threonine. O-Phospho-L-homoserine + H2O <=> L-Threonine + Orthophosphate (R01466, EC 4.2.3.1). Catalysed by threonine synthase: thrC (SMD14_12705).

[Betaine degradation, bacteria, betaine => pyruvate (module M00975, complete in this genome)]
1. Betaine => N,N-Dimethylglycine. Betaine + NADH + H+ + Oxygen <=> N,N-Dimethylglycine + NAD+ + Formaldehyde + H2O (R13016, EC 1.14.13.251). Catalysed by glycine betaine monooxygenase A: SMD14_01100; glycine betaine monooxygenase B: SMD14_01105.
2. N,N-Dimethylglycine => Sarcosine. N,N-Dimethylglycine + Tetrahydrofolate + Oxygen <=> Sarcosine + 5,10-Methylenetetrahydrofolate + Hydrogen peroxide (R01564, EC 1.5.3.10). Catalysed by dimethylglycine oxidase: SMD14_01120.
3. Sarcosine => Glycine. Sarcosine + H2O + Oxygen <=> Glycine + Formaldehyde + Hydrogen peroxide (R00610, EC 1.5.3.1). Catalysed by sarcosine oxidase: SMD14_19055; sarcosine oxidase, subunit alpha: SMD14_00970; sarcosine oxidase, subunit beta: SMD14_00980; sarcosine oxidase, subunit delta: SMD14_00975; sarcosine oxidase, subunit gamma: SMD14_00965. Alternatively: Sarcosine + Tetrahydrofolate + Oxygen <=> Glycine + 5,10-Methylenetetrahydrofolate + Hydrogen peroxide (R12967, EC 1.5.3.24). Catalysed by sarcosine oxidase, subunit alpha: SMD14_00970; sarcosine oxidase, subunit beta: SMD14_00980; sarcosine oxidase, subunit delta: SMD14_00975; sarcosine oxidase, subunit gamma: SMD14_00965.
4. Glycine <=> L-Serine. 5,10-Methylenetetrahydrofolate + Glycine + H2O <=> Tetrahydrofolate + L-Serine (R00945, EC 2.1.2.1). Catalysed by glycine hydroxymethyltransferase: glyA (SMD14_00985), glyA (SMD14_05950), glyA (SMD14_17405).
5. L-Serine => Pyruvate. L-Serine <=> Pyruvate + Ammonia (R00220, EC 4.3.1.17, 4.3.1.19). Catalysed by L-serine dehydratase: SMD14_00960, SMD14_03960, SMD14_17400; threonine dehydratase: ilvA (SMD14_06190), SMD14_18140.

[Betaine biosynthesis, choline => betaine (module M00555, complete in this genome)]
1. Choline => Betaine aldehyde. Choline + Oxygen <=> Betaine aldehyde + Hydrogen peroxide (R01022, EC 1.1.3.17). Catalysed by choline oxidase: SMD14_19100.
2. Betaine aldehyde => Betaine. Betaine aldehyde + NAD+ + H2O <=> Betaine + NADH + 2 H+ (R02565, EC 1.2.1.8). Catalysed by betaine-aldehyde dehydrogenase: SMD14_15110, SMD14_19095. Alternatively: Betaine aldehyde + NADP+ + H2O <=> Betaine + NADPH + 2 H+ (R02566, EC 1.2.1.8). Catalysed by betaine-aldehyde dehydrogenase: SMD14_15110, SMD14_19095. Alternatively: Betaine aldehyde + Oxygen + H2O <=> Betaine + Hydrogen peroxide (R08211, EC 1.1.3.17). Catalysed by choline oxidase: SMD14_19100.

[Serine biosynthesis, glycerate-3P => serine (module M00020, complete in this genome)]
1. 3-Phospho-D-glycerate <=> 3-Phosphonooxypyruvate. 3-Phospho-D-glycerate + NAD+ <=> 3-Phosphonooxypyruvate + NADH + H+ (R01513, EC 1.1.1.95). Catalysed by D-3-phosphoglycerate dehydrogenase / 2-oxoglutarate reductase: serA (SMD14_12310).
2. 3-Phosphonooxypyruvate <=> O-Phospho-L-serine. O-Phospho-L-serine + 2-Oxoglutarate <=> 3-Phosphonooxypyruvate + L-Glutamate (R04173, EC 2.6.1.52). Catalysed by phosphoserine aminotransferase: serC (SMD14_04075).
3. O-Phospho-L-serine => L-Serine. O-Phospho-L-serine + H2O <=> L-Serine + Orthophosphate (R00582, EC 3.1.3.3). Catalysed by phosphoserine phosphatase: serB (SMD14_09970).

[Glycine cleavage system (module M00621, complete in this genome)]
1. Glycine + Lipoylprotein <=> [Protein]-S8-aminomethyldihydrolipoyllysine + CO2 (R03425, EC 1.4.4.2). Catalysed by glycine cleavage system P protein (glycine dehydrogenase): gcvP (SMD14_03950), gcvP (SMD14_17420).
2. [Protein]-S8-aminomethyldihydrolipoyllysine + Tetrahydrofolate <=> Dihydrolipoylprotein + 5,10-Methylenetetrahydrofolate + Ammonia (R04125, EC 2.1.2.10). Catalysed by glycine cleavage system T protein (aminomethyltransferase): gcvT (SMD14_03955), gcvT (SMD14_17415).
3. Dihydrolipoylprotein => Lipoylprotein. Dihydrolipoylprotein + NAD+ <=> Lipoylprotein + NADH + H+ (R03815, EC 1.8.1.4). Catalysed by dihydrolipoyl dehydrogenase: lpdA (SMD14_08225).
4. From the substrate of step 2: Glycine + Tetrahydrofolate => Ammonia + 5,10-Methylenetetrahydrofolate. Glycine + Tetrahydrofolate + NAD+ <=> 5,10-Methylenetetrahydrofolate + Ammonia + CO2 + NADH + H+ (R01221, EC 1.4.1.27). Catalysed by glycine cleavage system P protein (glycine dehydrogenase): gcvP; dihydrolipoyl dehydrogenase: lpdA; glycine cleavage system T protein (aminomethyltransferase): gcvT; glycine cleavage system H protein: gcvH (SMD14_07895), gcvH (SMD14_17410).

[Further reactions]
Ectoine => N(alpha)-Acetyl-L-2,4-diaminobutyrate. Ectoine + H2O <=> N(alpha)-Acetyl-L-2,4-diaminobutyrate (R09800, EC 3.5.4.44). Catalysed by ectoine hydrolase: SMD14_00260.
L-Serine + L-Homocysteine => L-Cystathionine. L-Serine + L-Homocysteine <=> L-Cystathionine + H2O (R01290, EC 4.2.1.22). Catalysed by cystathionine beta-synthase: SMD14_14885.
5-Hydroxyectoine <=> (2S,3S)-2-Acetamido-3-hydroxy-4-aminobutyrate. 5-Hydroxyectoine + H2O <=> (2S,3S)-2-Acetamido-3-hydroxy-4-aminobutyrate (R13638, EC 3.5.4.44). Catalysed by ectoine hydrolase: SMD14_00260.
L-Threonine <=> Glycine. L-Threonine <=> Glycine + Acetaldehyde (R00751, EC 4.1.2.48). Catalysed by threonine aldolase: SMD14_08440.
Glycine <=> L-2-Amino-3-oxobutanoic acid. Acetyl-CoA + Glycine <=> CoA + L-2-Amino-3-oxobutanoic acid (R00371, EC 2.3.1.29). Catalysed by glycine C-acetyltransferase: SMD14_06860.
Creatine => Sarcosine. Creatine + H2O <=> Sarcosine + Urea (R01566, EC 3.5.3.3). Catalysed by creatinase: SMD14_01150.
Glycine <=> L-Allothreonine. L-Allothreonine <=> Glycine + Acetaldehyde (R06171, EC 4.1.2.48). Catalysed by threonine aldolase: SMD14_08440.
L-Threonine => 2-Oxobutanoate. L-Threonine <=> 2-Oxobutanoate + Ammonia (R00996, EC 4.3.1.19). Catalysed by threonine dehydratase: ilvA, SMD14_18140.
L-Threonine => L-2-Amino-3-oxobutanoic acid. L-Threonine + NAD+ <=> L-2-Amino-3-oxobutanoic acid + NADH + H+ (R01465, EC 1.1.1.103). Catalysed by threonine 3-dehydrogenase: tdh (SMD14_06855).
L-Serine => L-Cysteine. L-Serine + Hydrogen sulfide <=> L-Cysteine + H2O (R00891, EC 4.2.1.22). Catalysed by cystathionine beta-synthase: SMD14_14885.
L-Serine => L-Tryptophan. L-Serine + Indoleglycerol phosphate <=> L-Tryptophan + D-Glyceraldehyde 3-phosphate + H2O (R02722, EC 4.2.1.20). Catalysed by tryptophan synthase alpha chain: trpA (SMD14_08625); tryptophan synthase beta chain: trpB (SMD14_08620).
D-Glycerate => 2-Phospho-D-glycerate. D-Glycerate + ATP <=> 2-Phospho-D-glycerate + ADP (R08572, EC 2.7.1.165). Catalysed by glycerate 2-kinase: SMD14_01225, SMD14_18260.
2-Phospho-D-glycerate <=> 3-Phospho-D-glycerate (R01518, EC 5.4.2.11). Catalysed by 2,3-bisphosphoglycerate-dependent phosphoglycerate mutase: SMD14_03735.

[Modules complete in this genome]
Serine biosynthesis, glycerate-3P => serine (M00020)
Threonine biosynthesis, aspartate => homoserine => threonine (M00018)
Betaine biosynthesis, choline => betaine (M00555)
Glycine cleavage system (M00621)
Betaine degradation, bacteria, betaine => pyruvate (M00975)
